Organism: Aquila chrysaetos chrysaetos. Proteins placed by automatic annotation (unreviewed entries).

Member: palmitoyl-CoA hydrolase (EC 3.1.2.2). Genes: ACOT11 (A0A663FHN6)
  hexadecanoyl-CoA + H2O = hexadecanoate + CoA + H(+) [RHEA:16645]
  tetradecanoyl-CoA + H2O = tetradecanoate + CoA + H(+) [RHEA:40119]
  dodecanoyl-CoA + H2O = dodecanoate + CoA + H(+) [RHEA:30135]
  butanoyl-CoA + H2O = butanoate + CoA + H(+) [RHEA:40111]
Member. Genes: ACOT11 (A0A663FI68)
  butanoyl-CoA + H2O = butanoate + CoA + H(+) [RHEA:40111]
Member: acetyl-CoA hydrolase (EC 3.1.2.1). Genes: ACOT12 (A0A663F720)
  butanoyl-CoA + H2O = butanoate + CoA + H(+) [RHEA:40111]
  hexanoyl-CoA + H2O = hexanoate + CoA + H(+) [RHEA:40115]
  acetyl-CoA + H2O = acetate + CoA + H(+) [RHEA:20289]
Other members. Genes: LOC115338769 (A0A663ENF3)

Pathway: fatty acid metabolism (lipid metabolism) in Aquila chrysaetos chrysaetos.
